A KEGG organism pathway
Organism: Pedobacter endophyticus (Prokaryotes > Bacteria > Bacteroidota > Pedobacter)
The steps and any description are KEGG's general ones. This genome's genes are matched to them by orthology.

[Reaction sequence 1]
(1) Pyruvate => (S)-2-Acetolactate. (S)-2-Acetolactate + CO2 <=> 2 Pyruvate (R00226, EC 2.2.1.6). Catalysed by acetolactate synthase I/II/III large subunit: ilvB (IZT61_07970); acetolactate synthase I/III small subunit: ilvN (IZT61_07975).
(2) (S)-2-Acetolactate <=> 3-Hydroxy-3-methyl-2-oxobutanoic acid (R05071, EC 1.1.1.86). Catalysed by ketol-acid reductoisomerase: ilvC (IZT61_07985).
(3) 3-Hydroxy-3-methyl-2-oxobutanoic acid <=> (R)-2,3-Dihydroxy-3-methylbutanoate. (R)-2,3-Dihydroxy-3-methylbutanoate + NADP+ <=> 3-Hydroxy-3-methyl-2-oxobutanoic acid + NADPH + H+ (R04440, EC 1.1.1.86). Catalysed by ketol-acid reductoisomerase: ilvC.
Alternative to steps 2-3: (S)-2-Acetolactate => (R)-2,3-Dihydroxy-3-methylbutanoate. (R)-2,3-Dihydroxy-3-methylbutanoate + NADP+ <=> (S)-2-Acetolactate + NADPH + H+ (R04439, EC 1.1.1.86). Catalysed by ketol-acid reductoisomerase: ilvC.
(4) (R)-2,3-Dihydroxy-3-methylbutanoate => 3-Methyl-2-oxobutanoic acid. (R)-2,3-Dihydroxy-3-methylbutanoate <=> 3-Methyl-2-oxobutanoic acid + H2O (R04441, EC 4.2.1.9). Catalysed by dihydroxy-acid dehydratase: ilvD (IZT61_07960).
(5) 3-Methyl-2-oxobutanoic acid => L-Valine. L-Valine + 2-Oxoglutarate <=> 3-Methyl-2-oxobutanoic acid + L-Glutamate (R01214, EC 2.6.1.42). Catalysed by branched-chain amino acid aminotransferase: IZT61_14570, IZT61_21830, ilvE (IZT61_07955).
(6) New starting compound: 2-Oxobutanoate => (S)-2-Aceto-2-hydroxybutanoate. Pyruvate + 2-Oxobutanoate <=> (S)-2-Aceto-2-hydroxybutanoate + CO2 (R08648, EC 2.2.1.6). Catalysed by acetolactate synthase I/II/III large subunit: ilvB; acetolactate synthase I/III small subunit: ilvN.
(7) (S)-2-Aceto-2-hydroxybutanoate <=> (R)-3-Hydroxy-3-methyl-2-oxopentanoate (R05069, EC 1.1.1.86). Catalysed by ketol-acid reductoisomerase: ilvC.
(8) (R)-3-Hydroxy-3-methyl-2-oxopentanoate <=> (R)-2,3-Dihydroxy-3-methylpentanoate. (R)-2,3-Dihydroxy-3-methylpentanoate + NADP+ <=> (R)-3-Hydroxy-3-methyl-2-oxopentanoate + NADPH + H+ (R05068, EC 1.1.1.86). Catalysed by ketol-acid reductoisomerase: ilvC.
(9) (R)-2,3-Dihydroxy-3-methylpentanoate => (S)-3-Methyl-2-oxopentanoic acid. (R)-2,3-Dihydroxy-3-methylpentanoate <=> (S)-3-Methyl-2-oxopentanoic acid + H2O (R05070, EC 4.2.1.9). Catalysed by dihydroxy-acid dehydratase: ilvD.
(10) (S)-3-Methyl-2-oxopentanoic acid => L-Isoleucine. L-Isoleucine + 2-Oxoglutarate <=> (S)-3-Methyl-2-oxopentanoic acid + L-Glutamate (R02199, EC 2.6.1.42). Catalysed by branched-chain amino acid aminotransferase: IZT61_14570, IZT61_21830, ilvE.

[Reaction sequence 2]
(1) 3-Methyl-2-oxobutanoic acid + Acetyl-CoA => alpha-Isopropylmalate. alpha-Isopropylmalate + CoA <=> Acetyl-CoA + 3-Methyl-2-oxobutanoic acid + H2O (R01213, EC 2.3.3.13). Catalysed by 2-isopropylmalate synthase: IZT61_08025.
(2) alpha-Isopropylmalate <=> (2R,3S)-3-Isopropylmalate. alpha-Isopropylmalate <=> 2-Isopropylmaleate + H2O (R03968, EC 4.2.1.33). Catalysed by 3-isopropylmalate/(R)-2-methylmalate dehydratase large subunit: leuC (IZT61_07990); 3-isopropylmalate/(R)-2-methylmalate dehydratase small subunit: leuD (IZT61_08010). Then: (2R,3S)-3-Isopropylmalate <=> 2-Isopropylmaleate + H2O (R04001, EC 4.2.1.33). Catalysed by 3-isopropylmalate/(R)-2-methylmalate dehydratase large subunit: leuC; 3-isopropylmalate/(R)-2-methylmalate dehydratase small subunit: leuD.
(3) (2R,3S)-3-Isopropylmalate => 4-Methyl-2-oxopentanoate. (2R,3S)-3-Isopropylmalate + NAD+ <=> (2S)-2-Isopropyl-3-oxosuccinate + NADH + H+ (R04426, EC 1.1.1.85). Catalysed by 3-isopropylmalate dehydrogenase: leuB (IZT61_08020). Then: 4-Methyl-2-oxopentanoate + CO2 <=> (2S)-2-Isopropyl-3-oxosuccinate (R01652). Non-enzymatic.

[Reaction sequence 3 (genes listed for only part of it)]
(1) Pyruvate => (R)-2-Methylmalate. Reaction R07399. No gene is listed for this step.
(2) (R)-2-Methylmalate => 2-Methylmaleate. (R)-2-Methylmalate <=> 2-Methylmaleate + H2O (R03896, EC 4.2.1.35). Catalysed by 3-isopropylmalate/(R)-2-methylmalate dehydratase large subunit: leuC; 3-isopropylmalate/(R)-2-methylmalate dehydratase small subunit: leuD.
(3) 2-Methylmaleate => D-erythro-3-Methylmalate. 2-Methylmaleate + H2O <=> D-erythro-3-Methylmalate (R03898, EC 4.2.1.35). Catalysed by 3-isopropylmalate/(R)-2-methylmalate dehydratase large subunit: leuC; 3-isopropylmalate/(R)-2-methylmalate dehydratase small subunit: leuD.
(4) D-erythro-3-Methylmalate => 2-Oxobutanoate. 2-Oxobutanoate + CO2 + NADH + H+ <=> D-erythro-3-Methylmalate + NAD+ (R00994, EC 1.1.1.85). Catalysed by 3-isopropylmalate dehydrogenase: leuB.

[Further reactions]
L-Threonine => 2-Oxobutanoate. L-Threonine <=> 2-Oxobutanoate + Ammonia (R00996, EC 4.3.1.19). Catalysed by threonine dehydratase: ilvA (IZT61_08030).
3-Methyl-2-oxobutanoic acid => L-Valine. L-Valine + H2O + NAD+ <=> 3-Methyl-2-oxobutanoic acid + Ammonia + NADH + H+ (R01434, EC 1.4.1.9). Catalysed by leucine dehydrogenase: IZT61_20955.
(S)-3-Methyl-2-oxopentanoic acid => L-Isoleucine. L-Isoleucine + NAD+ + H2O <=> (S)-3-Methyl-2-oxopentanoic acid + Ammonia + NADH + H+ (R02196, EC 1.4.1.9). Catalysed by leucine dehydrogenase: IZT61_20955.
L-Leucine <=> 4-Methyl-2-oxopentanoate. L-Leucine + H2O + NAD+ <=> 4-Methyl-2-oxopentanoate + Ammonia + NADH + H+ (R01088, EC 1.4.1.9). Catalysed by leucine dehydrogenase: IZT61_20955.
L-Leucine <=> 4-Methyl-2-oxopentanoate. L-Leucine + 2-Oxoglutarate <=> 4-Methyl-2-oxopentanoate + L-Glutamate (R01090, EC 2.6.1.42). Catalysed by branched-chain amino acid aminotransferase: IZT61_14570, IZT61_21830, ilvE.

The pathway described above: Valine, leucine and isoleucine biosynthesis - Pedobacter endophyticus
KEGG pathway pex00290
Class: Metabolism > Amino acid metabolism

[Modules complete in this genome]
Valine/isoleucine biosynthesis, pyruvate => valine / 2-oxobutanoate => isoleucine (M00019)
Isoleucine biosynthesis, threonine => 2-oxobutanoate => isoleucine (M00570)
Leucine biosynthesis, 2-oxoisovalerate => 2-oxoisocaproate (M00432)
